Ubiquinone and other terpenoid-quinone biosynthesis - Halomonas binhaiensis
KEGG pathway hbh00130
Organism: Halomonas binhaiensis (Prokaryotes > Bacteria > other Gammaproteobacteria > Halomonas)
The steps and any description are KEGG's general ones. This genome's genes are matched to them by orthology.
Class: Metabolism > Metabolism of cofactors and vitamins

Ubiquinone biosynthesis, prokaryotes, chorismate (+ polyprenyl-PP) => ubiquinol (module M00117, partly present):
Step 1: Chorismate <=> 4-Hydroxybenzoate. Reaction R01302. No gene is listed for this step.
Step 2: 4-Hydroxybenzoate + all-trans-Polyprenyl diphosphate => 4-Hydroxy-3-polyprenylbenzoate. all-trans-Polyprenyl diphosphate + 4-Hydroxybenzoate <=> 4-Hydroxy-3-polyprenylbenzoate + Diphosphate (R05000, EC 2.5.1.39). Catalysed by 4-hydroxybenzoate polyprenyltransferase: ubiA (E4T21_20705).
Step 3: 4-Hydroxy-3-polyprenylbenzoate => 2-Polyprenylphenol. 2-Polyprenylphenol + CO2 <=> 4-Hydroxy-3-polyprenylbenzoate (R04985, EC 4.1.1.98). Catalysed by 4-hydroxy-3-polyprenylbenzoate decarboxylase: ubiD (E4T21_03045); flavin prenyltransferase: E4T21_07955.
Step 4: 2-Polyprenylphenol => 2-Polyprenyl-6-hydroxyphenol. 2-Polyprenylphenol + NADPH + H+ + Oxygen <=> 2-Polyprenyl-6-hydroxyphenol + NADP+ + H2O (R08768, EC 1.14.13.240). Catalysed by 2-polyprenylphenol 6-hydroxylase: E4T21_20240.
Step 5: 2-Polyprenyl-6-hydroxyphenol => 2-Polyprenyl-6-methoxyphenol. 2-Polyprenyl-6-hydroxyphenol + S-Adenosyl-L-methionine <=> 2-Polyprenyl-6-methoxyphenol + S-Adenosyl-L-homocysteine (R08769, EC 2.1.1.222). Catalysed by 2-polyprenyl-6-hydroxyphenyl methylase / 3-demethylubiquinone-9 3-methyltransferase: ubiG (E4T21_10020).
Step 6: 2-Polyprenyl-6-methoxyphenol => 2-Methoxy-6-all-trans-polyprenyl-1,4-benzoquinol. 2-Polyprenyl-6-methoxyphenol + Oxygen <=> 2-Methoxy-6-all-trans-polyprenyl-1,4-benzoquinol + H2O (R12658, EC 1.14.13.-). Catalysed by 2-octaprenyl-6-methoxyphenol hydroxylase: ubiH (E4T21_20245).
Step 7: 2-Methoxy-6-all-trans-polyprenyl-1,4-benzoquinol => 5-Methoxy-2-methyl-3-(all-trans-polyprenyl)benzene-1,4-diol. S-Adenosyl-L-methionine + 2-Methoxy-6-all-trans-polyprenyl-1,4-benzoquinol <=> S-Adenosyl-L-homocysteine + 5-Methoxy-2-methyl-3-(all-trans-polyprenyl)benzene-1,4-diol (R09737, EC 2.1.1.201). Catalysed by demethylmenaquinone methyltransferase / 2-methoxy-6-polyprenyl-1,4-benzoquinol methylase: ubiE (E4T21_03140).
Step 8: 5-Methoxy-2-methyl-3-(all-trans-polyprenyl)benzene-1,4-diol => 3-Demethylubiquinol. 5-Methoxy-2-methyl-3-(all-trans-polyprenyl)benzene-1,4-diol + Reduced acceptor + Oxygen <=> 3-Demethylubiquinol + Acceptor + H2O (R12067, EC 1.14.99.60). Catalysed by 3-demethoxyubiquinol 3-hydroxylase: coq7 (E4T21_03560).
Step 9: 3-Demethylubiquinol => Ubiquinol. S-Adenosyl-L-methionine + 3-Demethylubiquinol <=> S-Adenosyl-L-homocysteine + Ubiquinol (R12657, EC 2.1.1.64). Catalysed by 2-polyprenyl-6-hydroxyphenyl methylase / 3-demethylubiquinone-9 3-methyltransferase: ubiG.

Further reactions:
* Demethylmenaquinol => Menaquinol. Demethylmenaquinol + S-Adenosyl-L-methionine <=> Menaquinol + S-Adenosyl-L-homocysteine (R09736, EC 2.1.1.163). Catalysed by demethylmenaquinone methyltransferase / 2-methoxy-6-polyprenyl-1,4-benzoquinol methylase: ubiE.
* Phylloquinone => Phylloquinol. Phylloquinone + NADH + H+ <=> Phylloquinol + NAD+ (R03816, EC 1.6.5.2). Catalysed by NAD(P)H dehydrogenase (quinone): wrbA (E4T21_09455).
* Links 2-Polyprenyl-3-methyl-6-methoxy-1,4-benzoquinone and 2-Polyprenyl-3-methyl-5-hydroxy-6-methoxy-1,4-benzoquinone. 2-Polyprenyl-3-methyl-6-methoxy-1,4-benzoquinone + Reduced acceptor + Oxygen <=> 2-Polyprenyl-3-methyl-5-hydroxy-6-methoxy-1,4-benzoquinone + Acceptor + H2O (R08775, EC 1.14.13.-). Catalysed by 3-demethoxyubiquinol 3-hydroxylase: coq7.
* Menaquinone => Menaquinol. Menaquinone + H+ + NADH <=> Menaquinol + NAD+ (R02964, EC 1.6.5.2). Catalysed by NAD(P)H dehydrogenase (quinone): wrbA.
* 3-(4-Hydroxyphenyl)pyruvate => Homogentisate. 3-(4-Hydroxyphenyl)pyruvate + Oxygen <=> Homogentisate + CO2 (R02521, EC 1.13.11.27). Catalysed by 4-hydroxyphenylpyruvate dioxygenase: hppD (E4T21_08525).
* 2-Polyprenyl-6-methoxyphenol + Oxygen <=> 2-Polyprenyl-6-methoxy-1,4-benzoquinone + H2O (R08773, EC 1.14.13.-). Catalysed by 2-octaprenyl-6-methoxyphenol hydroxylase: ubiH.
* 2-Polyprenyl-6-methoxy-1,4-benzoquinone + S-Adenosyl-L-methionine <=> 2-Polyprenyl-3-methyl-6-methoxy-1,4-benzoquinone + S-Adenosyl-L-homocysteine (R08774). Catalysed by demethylmenaquinone methyltransferase / 2-methoxy-6-polyprenyl-1,4-benzoquinol methylase: ubiE.
